Protein homeostasis > protein quality control > ER Quality Control (ERQC) machinery > calnexin/calreticulin chaperone system > alpha-1,2 exomannosidase (MNL)
Lonicera japonica, MapMan bin assignment (PLAZA 5.0)

Identifier: 19.1.1.1.4
Parent bin: Protein homeostasis > protein quality control > ER Quality Control (ERQC) machinery > calnexin/calreticulin chaperone system

Genes assigned to this bin (2):
- Lj6C654G8
- Lj9C453T5
